EMBL GEMs Lysinimicrobium mangrovi NBRC 105856: Transport, Outer Membrane
Organism: Lysinimicrobium mangrovi NBRC 105856
12 reactions and 1 gene.
The model file names no subsystems; reactions are grouped by the subsystem or pathway that their identifiers have in BiGG, VMH, KEGG or MetaCyc, so a group may be only a fragment of its pathway.

1. Ketogluconate transport via diffusion  extracellular to periplasm
   2-Dehydro-D-gluconate [extracellular space] <=> 2-Dehydro-D-gluconate [periplasm]

2. 3,4DHBZt2
   3,4-Dihydroxybenzoate [extracellular space] <=> 3,4-Dihydroxybenzoate [periplasm]

3. 3OXOADPt LPAREN ex RPAREN
   3-Oxoadipate [extracellular space] <=> 3-Oxoadipate [periplasm]

4. Adenosine transport via diffusion (extracellular to periplasm)
   Adenosine [extracellular space] <=> Adenosine [periplasm]

5. Benzaldehyde transport via diffusion (Extra-organism to periplasm)
   Benzaldehyde [periplasm] <=> Benzaldehyde [extracellular space]

6. Deoxyadenosine transport via diffusion (extracellular to periplasm)
   Deoxyadenosine [extracellular space] <=> Deoxyadenosine [periplasm]

7. Deoxycytidine transport via diffusion (extracellular to periplasm)
   Deoxycytidine [extracellular space] <=> Deoxycytidine [periplasm]

8. Fatty acid (dodecanoate) transport via facilitated irreversible diffusion (extracellular to periplasm)
   Dodecanoate (n-C12:0) [extracellular space] => Dodecanoate (n-C12:0) [periplasm]

9. 4-hydroxyphenylacetate transport via diffusion (extracellular to periplasm)
   4-Hydroxyphenylacetate [extracellular space] <=> 4-Hydroxyphenylacetate [periplasm]
   Genes: WP_042215906.1

10. Protoheme transport irreversible out via diffusion (periplasm to extracellular)
   Protoheme [periplasm] => Protoheme [extracellular space]

11. Salmochelin S4 Fe III transport via ton system extracellular
   H+ [periplasm] + Salmochelin-S4-Fe-III [extracellular space] => H+ [cytosol] + Salmochelin-S4-Fe-III [periplasm]

12. Tetradecenoate transport via facilitated irreversible diffusion (extracellular to periplasm)
   Tetradecenoate (n-C14:1) [extracellular space] => Tetradecenoate (n-C14:1) [periplasm]